Methionine and cysteine metabolism in Prevotella ruminicola 23
Subsystem of AGORA2 Prevotella ruminicola 23, a genome-scale metabolic model of Prevotella ruminicola 23, version 2.01. It holds 16 reactions and 21 genes.
Reactions are grouped by the subsystem they have in other AGORA2 strains.

1. Methyltransferase, EC 2.1.1.-
   5 Methyltetrahydropteroyltri L glutamate + S-Adenosyl-L-homocysteine + proton ⇌ S-Adenosyl-L-methionine + Tetrahydropteroyltri L glutamate  (cytoplasm)
   MetaNetX MNXR29256

2. S-adenosylhomocysteine nucleosidase reversible, EC 3.2.2.9
   S-Adenosyl-L-homocysteine + Water ⇌ Adenine + S-Ribosyl-L-homocysteine  (cytoplasm)
   Genes: g.559.peg.859 and g.559.peg.859
   MetaNetX MNXR579

3. S-ribosylhomocysteine cleavage enzyme, EC 4.4.1.21
   S-Ribosyl-L-homocysteine → 4,5-dihydroxy-2,3-pentanedione + L-homocysteine  (cytoplasm)
   Genes: g.559.peg.246
   MetaNetX MNXR4623

4. O-Acetyl-L-homoserine acetate-lyase, EC 2.5.1.49
   O-Acetyl-L-homoserine + Reduced thioredoxin + thiosulfate(2-) ⇌ Acetate + proton + L-homocysteine + Sulfite + Oxidized thioredoxin  (cytoplasm)
   Genes: 264731.4.peg.2020 or 264731.4.peg.2288 or 264731.4.peg.2714
   MetaNetX MNXR93985

5. cysteine synthase (Thiosulfate), EC 2.5.1.47
   O-Acetyl-L-serine + Reduced thioredoxin + thiosulfate(2-) ⇌ Acetate + L-cysteine + proton + Sulfite + Oxidized thioredoxin  (cytoplasm)
   Genes: 264731.4.peg.2715
   MetaNetX MNXR82091

6. L-methionine-S-oxide reductase, reversible, EC 1.8.4.13, 1.8.4.14
   L-Methionine Sulfoxide + Reduced thioredoxin ⇌ Water + L-methionine + Oxidized thioredoxin  (cytoplasm)
   Genes: g.559.peg.2370
   MetaNetX MNXR83306

7. Methionine Adenosyltransferase, EC 2.5.1.6
   ATP + Water + L-methionine → S-Adenosyl-L-methionine + hydrogenphosphate + Diphosphate  (cytoplasm)
   Genes: g.559.peg.1583
   Rhea 21083; KEGG R00177; MetaNetX MNXR101407

8. Cystathionine Beta-Synthase, EC 4.2.1.22
   L-homocysteine + L-serine → L-cystathionine + Water  (cytoplasm)
   Genes: 264731.4.2715_5.peg
   Rhea 10115; KEGG R01290; MetaNetX MNXR97019

9. cystathionine b-lyase, EC 4.4.1.8
   L-cystathionine + Water → L-homocysteine + Ammonium + Pyruvate  (cytoplasm)
   Genes: 264731.4.2239_18.peg
   MetaNetX MNXR93712

10. Methionine Synthase, EC 2.1.1.13
   5-Methyltetrahydrofolate + L-homocysteine → proton + L-methionine + 5,6,7,8-Tetrahydrofolate  (cytoplasm)
   Genes: 264731.4.1568.peg or 264731.4.768.peg
   Rhea 11175; KEGG R00946; MetaNetX MNXR101481

11. homoserine O-trans-acetylase, EC 2.3.1.31
   Acetyl-CoA + L-homoserine ⇌ O-Acetyl-L-homoserine + Coenzyme A  (cytoplasm)
   Genes: 264731.4.582.peg
   MetaNetX MNXR3046

12. O-acetylhomoserine (thiol)-lyase, EC 2.5.1.49
   O-Acetyl-L-homoserine + Hydrogen sulfide → Acetate + proton + L-homocysteine  (cytoplasm)
   Genes: 264731.4.2020.peg
   MetaNetX MNXR30666

13. RE3009C
   Phosphoadenosine phosphosulfate + Reduced thioredoxin → 2 proton + adenosine 3,5-bismonophosphate(4-) + Sulfite + Oxidized thioredoxin  (cytoplasm)
   Genes: unknown gene and g.559.peg.87
   MetaNetX MNXR83571

14. Serine acetyltransferase (EC 2.3.1.30)
   Acetyl-CoA + L-serine → O-Acetyl-L-serine + Coenzyme A  (cytoplasm)
   Genes: 264731.4.1516_1.peg or 264731.4.2612_1.peg or 264731.4.93_4.peg
   MetaNetX MNXR4808

15. cysteine synthase, EC 2.5.1.47
   O-Acetyl-L-serine + Hydrogen sulfide → Acetate + L-cysteine + proton  (cytoplasm)
   Genes: 264731.4.2715_5.peg
   MetaNetX MNXR30965

16. O-succinylhomoserine lyase (H2S), irreversible, EC 4.2.99.9
   Hydrogen sulfide + O-Succinyl-L-homoserine → proton + L-homocysteine + Succinate  (cytoplasm)
   Genes: g.559.peg.1495 or g.559.peg.1501 or g.559.peg.1507
   MetaNetX MNXR32404

Genes: g.559.peg.859, 264731.4.2020.peg, 264731.4.peg.2020, 264731.4.peg.2288, 264731.4.peg.2714, 264731.4.2715_5.peg, 264731.4.peg.2715, 264731.4.2239_18.peg, 264731.4.582.peg, g.559.peg.1583, 264731.4.1568.peg, 264731.4.768.peg, g.559.peg.2370, g.559.peg.87, g.559.peg.246, 264731.4.1516_1.peg, 264731.4.2612_1.peg, 264731.4.93_4.peg, g.559.peg.1495, g.559.peg.1501, g.559.peg.1507